MapMan bin: Secondary metabolism > phenolics > p-coumaroyl-CoA biosynthesis > phenylalanine ammonia lyase activity > phenylalanine ammonia lyase (PAL)
Species: Setaria italica
Database: MapMan bin assignment (PLAZA 5.0)
Identifier: 9.2.1.1.1
Parent bin: Secondary metabolism > phenolics > p-coumaroyl-CoA biosynthesis > phenylalanine ammonia lyase activity

Genes assigned to this bin (10):
Seita.1G240500, Seita.1G240400, Seita.1G240300, Seita.6G181000, Seita.2G435800, Seita.1G240200, Seita.7G168700, Seita.1G240600, Seita.7G168800, Seita.7G168500
